Pathway: Starch and sucrose metabolism - Dyadobacter sandarakinus
KEGG pathway dsn00500
Organism: Dyadobacter sandarakinus (Prokaryotes > Bacteria > Bacteroidota > Dyadobacter)
Projected from a reference pathway through KEGG orthologs, so not all of it need apply to this organism.
Only part of this genome's gene assignments is listed here.
Class: Metabolism > Carbohydrate metabolism

Trehalose biosynthesis, D-glucose-1P => trehalose (module M00565, partly present)
1. D-Glucose 1-phosphate => ADP-glucose. Reaction R00948.
2. ADP-glucose => Amylose. ADP-glucose + Amylose <=> ADP + Amylose (R02421, EC 2.4.1.21). Catalysed by starch synthase: HWI92_22590.
3. Amylose <=> Starch (R02110, EC 2.4.1.18). Catalysed by 1,4-alpha-glucan branching enzyme: glgB (HWI92_00795), HWI92_01080, glgB (HWI92_03345).
4. Starch => Maltodextrin. Starch + n H2O <=> (n+1) Maltodextrin (R11261, EC 3.2.1.68). Catalysed by isoamylase: glgX (HWI92_02955), glgX (HWI92_03825).
5. Maltodextrin <=> 1-alpha-D-[(1->4)-alpha-D-Glucosyl](n-1)-alpha-D-glucopyranoside. Reaction R01824.
6. 1-alpha-D-[(1->4)-alpha-D-Glucosyl](n-1)-alpha-D-glucopyranoside => alpha,alpha-Trehalose. 1-alpha-D-[(1->4)-alpha-D-Glucosyl](n-1)-alpha-D-glucopyranoside + H2O <=> alpha,alpha-Trehalose + Maltodextrin (R11256, EC 3.2.1.141). Catalysed by maltooligosyltrehalose trehalohydrolase: treZ (HWI92_02960).

Glycogen biosynthesis, glucose-1P => glycogen/starch (module M00854, partly present)
1. D-Glucose 1-phosphate => UDP-glucose. UTP + D-Glucose 1-phosphate <=> Diphosphate + UDP-glucose (R00289, EC 2.7.7.9). Catalysed by UTP--glucose-1-phosphate uridylyltransferase: galU (HWI92_22170).
2. UDP-glucose => Amylose. UDP-glucose + Amylose <=> UDP + Amylose (R00292, EC 2.4.1.11). Catalysed by glycogen synthase: HWI92_18440.
3. From the substrate of step 1: D-Glucose 1-phosphate => ADP-glucose. Reaction R00948.
4. ADP-glucose => Amylose. Reaction R02421 (HWI92_22590), as in step 2 of module M00565.
5. Amylose => Starch. Reaction R02110 (glgB, HWI92_01080), as in step 3 of module M00565.

Glycogen degradation, glycogen => glucose-6P (module M00855, partly present)
1. Starch => D-Glucose 1-phosphate. Starch + Orthophosphate <=> Amylose + D-Glucose 1-phosphate (R02111, EC 2.4.1.1). Catalysed by glycogen phosphorylase: glgP (HWI92_21910).
2. D-Glucose 1-phosphate <=> D-Glucose 6-phosphate (R08639, EC 5.4.2.2). Catalysed by phosphoglucomutase: HWI92_13295.

Further reactions
- D-Glucose => D-Glucose 6-phosphate. ATP + D-Glucose <=> ADP + D-Glucose 6-phosphate (R00299, EC 2.7.1.2). Catalysed by glucokinase: HWI92_10640, HWI92_18045.
- alpha,alpha-Trehalose => D-Glucose. alpha,alpha-Trehalose + H2O <=> 2 D-Glucose (R00010, EC 3.2.1.28). Catalysed by alpha,alpha-trehalase: treA (HWI92_24260).
- D-Glucose 6-phosphate <=> D-Fructose 6-phosphate (R00771, EC 5.3.1.9). Catalysed by glucose-6-phosphate isomerase: pgi (HWI92_02735).
- UDP-glucose + D-Glucose 6-phosphate => alpha,alpha'-Trehalose 6-phosphate. UDP-glucose + alpha-D-Glucose 6-phosphate <=> UDP + alpha,alpha'-Trehalose 6-phosphate (R02737, EC 2.4.1.15). Catalysed by trehalose 6-phosphate synthase/phosphatase: HWI92_05885.
- alpha,alpha'-Trehalose 6-phosphate => alpha,alpha-Trehalose. alpha,alpha'-Trehalose 6-phosphate + H2O <=> alpha,alpha-Trehalose + Orthophosphate (R02778, EC 3.1.3.12). Catalysed by trehalose 6-phosphate synthase/phosphatase: HWI92_05885.
- alpha-Maltose 1-phosphate => Amylose. alpha-Maltose 1-phosphate + Amylose(n) <=> Orthophosphate + Amylose(n+2) (R09994, EC 2.4.99.16). Catalysed by starch synthase (maltosyl-transferring): HWI92_00805.
- Cellobiose => D-Glucose. Cellobiose + H2O <=> 2 D-Glucose (R00306, EC 3.2.1.21). Catalysed by beta-glucosidase: HWI92_13610.
- Cellulose => Cellodextrin. Cellulose + H2O <=> Cellulose + Cellodextrin (R11307, EC 3.2.1.4). Catalysed by endoglucanase: HWI92_01455, HWI92_09960, HWI92_10010.
- Cellodextrin => Cellobiose + D-Glucose. Cellodextrin + (n-2) H2O <=> (n-2) D-Glucose + Cellobiose (R02887, EC 3.2.1.21). Catalysed by beta-glucosidase: HWI92_13610.
- Cellodextrin <=> Cellobiose (R11308, EC 3.2.1.4). Catalysed by endoglucanase: HWI92_01455, HWI92_09960, HWI92_10010.
- ADP-glucose => D-Glucose 1-phosphate. ADP-glucose + H2O <=> AMP + D-Glucose 1-phosphate (R00951, EC 3.6.1.21). Catalysed by ADP-sugar diphosphatase: HWI92_03355.
- Starch <=> Dextrin + Maltose (R02112, EC 3.2.1.1). Catalysed by alpha-amylase: HWI92_09080, HWI92_09605; maltose alpha-D-glucosyltransferase / alpha-amylase: treS (HWI92_00800), HWI92_05025, HWI92_08785.
- Maltose => D-Glucose. Maltose + H2O <=> 2 D-Glucose (R00028, EC 3.2.1.20). Catalysed by alpha-glucosidase: HWI92_09460.
- Maltose <=> alpha,alpha-Trehalose (R01557, EC 5.4.99.16). Catalysed by maltose alpha-D-glucosyltransferase / alpha-amylase: treS, HWI92_05025, HWI92_08785.
- Maltodextrin => Maltose. Maltodextrin + H2O <=> Maltose (R11262, EC 3.2.1.1). Catalysed by alpha-amylase: HWI92_09080, HWI92_09605; maltose alpha-D-glucosyltransferase / alpha-amylase: treS, HWI92_05025, HWI92_08785.
- Sucrose => D-Glucose + D-Fructose. Sucrose + H2O <=> D-Fructose + D-Glucose (R00801, EC 3.2.1.20). Catalysed by alpha-glucosidase: HWI92_09460.
- D-Fructose => D-Fructose 6-phosphate. ATP + D-Fructose <=> ADP + D-Fructose 6-phosphate (R00760, EC 2.7.1.4). Catalysed by fructokinase: HWI92_09795, HWI92_10220.
- beta-D-Glucoside => D-Glucose. beta-D-Glucoside + H2O <=> D-Glucose + ROH (R03527, EC 3.2.1.21). Catalysed by beta-glucosidase: HWI92_13610.
